Iron-sulfur cluster biosynthesis in Citrobacter rodentium ICC168

Class: Cofactor biosynthesis. Proteins placed by automatic annotation (unreviewed entries).

Member: cysteine desulfurase (EC 2.8.1.7). Genes: iscS (ROD_24741, D2TTY6)
  (sulfur carrier)-H + L-cysteine = (sulfur carrier)-SH + L-alanine [RHEA:43892]
Member: cysteine desulfurase (EC 2.8.1.7); selenocysteine lyase (EC 4.4.1.16). Genes: sufS (ROD_13701, D2TGX0)
  (sulfur carrier)-H + L-cysteine = (sulfur carrier)-SH + L-alanine [RHEA:43892]
  L-selenocysteine + AH2 = hydrogenselenide + L-alanine + A + H(+) [RHEA:11632]
Other members. Genes: sufE (ROD_13711, D2TGX1)
